# Lysine degradation - Bdellovibrio bacteriopascens
KEGG pathway bdv00310
Organism: Bdellovibrio bacteriopascens (Prokaryotes > Bacteria > Bdellovibrionota > Bdellovibrio)
Derived from the reference map by orthology, which does not show that the pathway is active here.
Only part of this genome's gene assignments is listed here.
Class: Metabolism > Amino acid metabolism

## Reactions
  Enzyme N6-(dihydrolipoyl)lysine => Enzyme N6-(lipoyl)lysine. Enzyme N6-(dihydrolipoyl)lysine + NAD+ <=> Enzyme N6-(lipoyl)lysine + NADH + H+ (R07618, EC 1.8.1.4). Catalysed by dihydrolipoyl dehydrogenase: lpdA (QJS83_00285), lpdA (QJS83_06375).
